MapMan bin: RNA processing > mRNA silencing
Species: Zea mays
Database: MapMan bin assignment (PLAZA 5.0)
Identifier: 16.9
Parent bin: RNA processing
Child terms with annotated genes: RNA processing > mRNA silencing > transacting siRNA pathway (6); RNA processing > mRNA silencing > miRNA pathway (28); RNA processing > mRNA silencing > miRNA/siRNA methyltransferase (HEN1) (5)

RNA processing > mRNA silencing > transacting siRNA pathway (6):
- LOC103653855 (SNF2 domain-containing protein CLASSY 3)
- LOC103638848 (probable RNA-dependent RNA polymerase SHL2)
- LOC100381550 (uncharacterized LOC100381550)
- Zm00001eb287330
- LOC100192817 (Double-stranded RNA binding motif protein family)
- LOC100274261 (uncharacterized LOC100274261)

RNA processing > mRNA silencing > miRNA pathway (28):
- LOC103631822 (serine-aspartate repeat-containing protein F)
- LOC103645842 (small RNA degrading nuclease 1)
- LOC100304327 (argonaute1c)
- LOC103638373 (G patch domain-containing protein TGH homolog)
- LOC100384364 (uncharacterized LOC100384364)
- LOC100279372 (putative SERRATE-related C2H2 zinc-finger family protein)
- LOC100383555 (Peptidyl-prolyl cis-trans isomerase CYP40)
- LOC100193970 (uncharacterized LOC100193970)
- LOC100284085 (uncharacterized LOC100284085)
- LOC103629795 (protein argonaute PNH1)
- LOC100382107 (Putative SERRATE-related C2H2 zinc-finger family protein)
- LOC100383501 (uncharacterized LOC100383501)
- LOC103641968 (protein argonaute 1B)
- LOC103649278 (serrate RNA effector molecule-like)
- LOC100283762 (60S ribosomal protein L24)
- LOC541879 (serrate RNA effector molecule)
- LOC100383526 (Protein HESO1)
- LOC100192588 (uncharacterized LOC100192588)
- LOC732796 (serrate RNA effector molecule)
- LOC103635172 (protein HASTY 1)
- Zm00001eb424050
- LOC103626484 (protein argonaute 1D)
- LOC100381417 (uncharacterized LOC100381417)
- LOC103629289 (protein argonaute 1B)
- LOC100283730 (60S ribosomal protein L24)
- Zm00001eb401540
- Zm00001eb388700
- LOC100193634 (60S ribosomal protein L24-2)

RNA processing > mRNA silencing > miRNA/siRNA methyltransferase (HEN1) (5):
LOC103631972, LOC103634237, Zm00001eb161380, Zm00001eb318280, Zm00001eb357190
